EMBL GEMs Pseudomonas litoralis 2SM5: Lipids
Organism: Pseudomonas litoralis 2SM5
5 reactions and 3 genes.
The model file names no subsystems; reactions are grouped by the subsystem or pathway that their identifiers have in BiGG, VMH, KEGG or MetaCyc, so a group may be only a fragment of its pathway.

- Acetyl-CoA + Decanoyl CoA ⇌ 3-Oxododecanoyl-CoA + CoA in the cytosol. Acetyl CoA C acyltransferase  decanoyl CoA (EC 2.3.1.16), encoded by WP_090274789.1.
- Acetyl-CoA + Dodecanoyl CoA n C120CoA ⇌ 3-Oxotetradecanoyl-CoA + CoA in the cytosol. Acetyl CoA C acyltransferase  dodecanoyl CoA, encoded by WP_090274789.1.
- O2 + 2 2-Methylbutanoyl-CoA → 2 H2O + 2 Trans-2-Methylbut-2-enoyl-CoA in the cytosol. Acyl CoA dehydrogenase  2 methylbutnoyl CoA (EC 1.3.99.2), encoded by WP_090272543.1.
- NAD+ + Decanoyl CoA ⇌ Trans-Dec-2-enoyl-CoA + H+ + NADH in the cytosol. Acyl CoA dehydrogenase  decanoyl CoA (EC 1.1.1, 1.3.99.3), encoded by WP_090272543.1 or WP_090276558.1.
- NAD+ + Dodecanoyl CoA n C120CoA ⇌ H+ + NADH + Trans Dodec 2 enoyl CoA in the cytosol. Acyl CoA dehydrogenase  dodecanoyl CoA, encoded by WP_090272543.1 or WP_090276558.1.

Genes: WP_090274789.1, WP_090272543.1, WP_090276558.1